L-arginine biosynthesis in Lactococcus garvieae Lg2

Class: Amino-acid biosynthesis. Proteins placed by automatic annotation (unreviewed entries).

Sub-pathway: carbamoyl phosphate from bicarbonate
Step 1 of 1: carbamoyl-phosphate synthase (glutamine-hydrolyzing) (EC 6.3.5.5). Genes: carA (LCGL_1271, F9VEI0)
  hydrogencarbonate + L-glutamine + 2 ATP + H2O = carbamoyl phosphate + L-glutamate + 2 ADP + phosphate + 2 H(+) [RHEA:18633]
  L-glutamine + H2O = L-glutamate + NH4(+) [RHEA:15889]
Step 1 of 1: carbamoyl-phosphate synthase (glutamine-hydrolyzing) (EC 6.3.5.5); carbamoyl-phosphate synthase (ammonia) (EC 6.3.4.16). Genes: carB (LCGL_1364, F9VES3)
  hydrogencarbonate + L-glutamine + 2 ATP + H2O = carbamoyl phosphate + L-glutamate + 2 ADP + phosphate + 2 H(+) [RHEA:18633]
  hydrogencarbonate + NH4(+) + 2 ATP = carbamoyl phosphate + 2 ADP + phosphate + 2 H(+) [RHEA:18029]

Not placed at a step:
Other members. Genes: argR (LCGL_0598, F9VCK7), argR (LCGL_1920, F9VGC9)
